Organism: Pseudidiomarina tainanensis. Proteins placed by automatic annotation (unreviewed entries).

Sub-pathway: N(2)-acetyl-L-ornithine from L-glutamate
Step 2 of 4: acetylglutamate kinase (EC 2.7.2.8). Genes: argB (SAMN04488070_1636, A0A1I6H9C4), argB (DET45_1143, A0A317Q849)
  N-acetyl-L-glutamate + ATP = N-acetyl-L-glutamyl 5-phosphate + ADP [RHEA:14629]
Step 3 of 4: N-acetyl-gamma-glutamyl-phosphate reductase (EC 1.2.1.38). Genes: argC (SAMN04488070_1635, A0A1I6H9X8), argC (DET45_1142, A0A317Q425)
  N-acetyl-L-glutamate 5-semialdehyde + phosphate + NADP(+) = N-acetyl-L-glutamyl 5-phosphate + NADPH + H(+) [RHEA:21588]
Step 4 of 4: acetylornithine transaminase (EC 2.6.1.11). Genes: argD (SAMN04488070_1436, A0A1I6H4U3), argD (DET45_10428, A0A317Q9V2)
  N(2)-acetyl-L-ornithine + 2-oxoglutarate = N-acetyl-L-glutamate 5-semialdehyde + L-glutamate [RHEA:18049]

Sub-pathway: carbamoyl phosphate from bicarbonate
Step 1 of 1: carbamoyl-phosphate synthase (glutamine-hydrolyzing) (EC 6.3.5.5). Genes: carA (SAMN04488070_0925, A0A1I6GM03), carA (DET45_101162, A0A317QD74)
  hydrogencarbonate + L-glutamine + 2 ATP + H2O = carbamoyl phosphate + L-glutamate + 2 ADP + phosphate + 2 H(+) [RHEA:18633]
  L-glutamine + H2O = L-glutamate + NH4(+) [RHEA:15889]
Step 1 of 1: carbamoyl-phosphate synthase (glutamine-hydrolyzing) (EC 6.3.5.5); carbamoyl-phosphate synthase (ammonia) (EC 6.3.4.16). Genes: carB (SAMN04488070_0924, A0A1I6GM99), carB (DET45_101161, A0A317QCH2)
  hydrogencarbonate + L-glutamine + 2 ATP + H2O = carbamoyl phosphate + L-glutamate + 2 ADP + phosphate + 2 H(+) [RHEA:18633]
  hydrogencarbonate + NH4(+) + 2 ATP = carbamoyl phosphate + 2 ADP + phosphate + 2 H(+) [RHEA:18029]

Sub-pathway: L-arginine from L-ornithine and carbamoyl phosphate
Step 2 of 3: argininosuccinate synthase (EC 6.3.4.5). Genes: argG (SAMN04488070_1638, A0A1I6H9A6), argG (DET45_1145, A0A317Q2Z0)
  L-citrulline + L-aspartate + ATP = 2-(N(omega)-L-arginino)succinate + AMP + diphosphate + H(+) [RHEA:10932]
Step 3 of 3: argininosuccinate lyase (EC 4.3.2.1); amino-acid N-acetyltransferase (EC 2.3.1.1). Genes: argH (SAMN04488070_1639, A0A1I6H9B6), argH (DET45_1146, A0A317Q3E0)
  2-(N(omega)-L-arginino)succinate = fumarate + L-arginine [RHEA:24020]
  L-glutamate + acetyl-CoA = N-acetyl-L-glutamate + CoA + H(+) [RHEA:24292]

Not placed at a step:
Other members. Genes: argR (SAMN04488070_1250, A0A1I6GV23), argR (DET45_11843, A0A317Q3R2)

Pathway: L-arginine biosynthesis (amino-acid biosynthesis) in Pseudidiomarina tainanensis.
